Spermidine biosynthesis in Muricoccus pecuniae

Class: Amine and polyamine biosynthesis. Proteins placed by automatic annotation (unreviewed entries).

Sub-pathway: spermidine from putrescine
Step 1 of 1: spermidine synthase (EC 2.5.1.16). Genes: speE (FHS87_001355, A0A840XZM4)
  S-adenosyl 3-(methylsulfanyl)propylamine + putrescine = S-methyl-5'-thioadenosine + spermidine + H(+) [RHEA:12721]
